Organism: Quercus lobata

Inferred computationally, by protein orthology, from the curated rice pathway; names of forms and residue numbers follow that pathway's proteins.

Steps, following the curated links (steps without a link are placed after those that make their inputs):

Step 1. Conversion of uracil to dihydrouracil
Inputs: NADPH + Ura
Outputs: 5,6-Dihydrouracil + NADP+
Location: plastid stroma
Catalyst: PYD1, dihydropyrimidine dehydrogenase (NADP+) activity (EC 1.3.1.2)
Where:
  Ura = uracil

Step 2. Conversion of dihydrouracil to ureidopropionate
Inputs: H2O + 5,6-Dihydrouracil
Outputs: UPROP
Location: cytosol
Catalyst: Homologues of dihydropyrimidinase, dihydropyrimidinase activity (EC 3.5.2.2)
Where:
  UPROP = N-carbamoyl-beta-alaninate
  Homologues of dihydropyrimidinase = any of LOC115989690, QL01p016827
Next: step 3

Step 3. Formation of Beta-alanine from ureidopropionate
Inputs: H2O + UPROP
Outputs: NH3 + CO2 + b-Ala
Location: cytosol
Catalyst: BETA-UP, beta-ureidopropionase activity (EC 3.5.1.6)
Where:
  b-Ala = beta-alanine zwitterion

Members (4): BETA-UP, LOC115989690, PYD1, QL01p016827

Pathway: Beta-alanine biosynthesis III
Plant Reactome R-QLO-1119297; GO: beta-alanine biosynthetic process (GO:0019483)

Part of: Amino acid biosynthesis